Terpenoid biosynthesis in Ascodesmis nigricans

Class: Secondary metabolite biosynthesis. Proteins placed by automatic annotation (unreviewed entries).

Other members. Genes: EX30DRAFT_294841 (A0A4S2N4R7)
